Carbohydrate metabolism > nucleotide sugar biosynthesis > GDP-D-mannose biosynthesis > GDP-D-mannose pyrophosphorylase activator (KONJAC)
Zostera marina, MapMan bin assignment (PLAZA 5.0)

Identifier: 3.13.1.2
Parent bin: Carbohydrate metabolism > nucleotide sugar biosynthesis > GDP-D-mannose biosynthesis

Genes assigned to this bin (1):
- Zosma05g10600
